A KEGG organism pathway
Organism: Colobus angolensis palliatus (Angola colobus) (Eukaryotes > Animals > Mammals > Primates)
Projected from a reference pathway through KEGG orthologs, so not all of it need apply to this organism.

Interactions and regulation (reference wiring, genes placed by orthology):
  Key: -> activation, -| inhibition, => induced expression, =| repressed expression, --- binding, -+- dissociation, ..> indirect effect, -/- lost interaction, ... state change.
  EGF -> EGFR
  EGFR -> PLCG1/PLCG2; SHC1 group (SHC1, SHC2, SHC3, SHC4) (phosphorylation)
  EGFR -> PIK3CD group (PIK3CD, PIK3CB, PIK3CA, PIK3R2, PIK3R3, PIK3R1)
  PLCG1/PLCG2 -> D-myo-Inositol 1,4,5-trisphosphate; Diacylglycerol
  Diacylglycerol -> PRKCA/PRKCB/PRKCG
  PRKCA/PRKCB/PRKCG -> HRAS group (HRAS, KRAS, NRAS, 105504520 [NRAS]) (indirect effect)
  HRAS group -> BRAF/RAF1/ARAF; PIK3CD group
  PIK3CD group -> Phosphatidylinositol-3,4,5-trisphosphate
  Phosphatidylinositol-3,4,5-trisphosphate -> AKT1/AKT2/AKT3
  AKT1/AKT2/AKT3 -> MTOR (phosphorylation)
  BRAF/RAF1/ARAF -> MAP2K1/MAP2K2 (phosphorylation)
  MAP2K1/MAP2K2 -> MAPK3/MAPK1 (phosphorylation)
  SHC1 group -> GRB2
  GRB2 -> SOS1/SOS2
  SOS1/SOS2 -> HRAS group
  TGFA -> EGFR
  PDGFA/PDGFB -> PDGFRA/PDGFRB
  PDGFRA/PDGFRB -> PLCG1/PLCG2; SHC1 group (phosphorylation)
  PDGFRA/PDGFRB -> PIK3CD group
  IGF1 -> IGF1R
  IGF1R -> PLCG1/PLCG2; SHC1 group (phosphorylation)
  IGF1R -> PIK3CD group
  Calcium cation -> CALML6 group (CALML6, CALM2, CALML4, CALM1, CALML3, CALML5, CALM3, 105508278 [CALM]); PRKCA/PRKCB/PRKCG
  CALML6 group -> CAMK1D group (CAMK1D, CAMK1G, CAMK1, CAMK2G, CAMK2A, CAMK2B, CAMK2D, CAMK4)
  CAMK1D group -> HRAS group (indirect effect)
  105503427 [CDKN2A] -/- MDM2
  MDM2 -| TP53
  TP53 => CDKN1A
  CDKN1A -| the complex of CCND1 + CDK4/CDK6
  the complex of CCND1 + CDK4/CDK6 phosphorylates RB1
  RB1 -+- E2F1/E2F2/E2F3
  PTEN -/- Phosphatidylinositol-3,4,5-trisphosphate
  D-myo-Inositol 1,4,5-trisphosphate -> PLCG1/PLCG2
  105503427 [CDKN2A] -/- the complex of CCND1 + CDK4/CDK6
  TP53 -/- CDKN1A; GADD45A/GADD45G/GADD45B; BAX; BAK1; DDB2; POLK
  the complex of CCND1 + CDK4/CDK6 phosphorylates RB1

Genes:
  PIK3CD (105507333): phosphatidylinositol 4,5-bisphosphate 3-kinase catalytic subunit delta isoform [K00922; EC 2.7.1.153]
  PIK3CB (105523405): phosphatidylinositol 4,5-bisphosphate 3-kinase catalytic subunit beta isoform [K00922; EC 2.7.1.153]
  PIK3CA (105523708): phosphatidylinositol 4,5-bisphosphate 3-kinase catalytic subunit alpha isoform [K00922; EC 2.7.1.153]
  PTEN (105509510): phosphatidylinositol 3,4,5-trisphosphate 3-phosphatase and dual-specificity protein phosphatase PTEN [K01110; EC 3.1.3.16, 3.1.3.48, 3.1.3.67]
  PLCG1 (105502491): 1-phosphatidylinositol 4,5-bisphosphate phosphodiesterase gamma-1 isoform X1 [K01116; EC 3.1.4.11]
  CDK4 (105500487): cyclin-dependent kinase 4 isoform X1 [K02089; EC 2.7.11.22]
  CDK6 (105521035): cyclin-dependent kinase 6 [K02091; EC 2.7.11.22]
  BAX (105514789): apoptosis regulator BAX isoform X1 [K02159]
  CALML6 (105503892): calmodulin-like protein 6 isoform X1 [K02183]
  CALM2 (105507398): calmodulin isoform X1 [K02183]
  105508278: calmodulin-alpha-like [K02183]
  CALML4 (105510515): LOW QUALITY PROTEIN: calmodulin-like protein 4 [K02183]
  CALM1 (105517053): calmodulin isoform X1 [K02183]
  CALML3 (105522538): calmodulin-like protein 3 [K02183]
  CALML5 (105522539): calmodulin-like protein 5 [K02183]
  CALM3 (105526853): calmodulin isoform X1 [K02183]
  PIK3R2 (105500411): phosphatidylinositol 3-kinase regulatory subunit beta [K02649]
  PIK3R3 (105515019): phosphatidylinositol 3-kinase regulatory subunit gamma isoform X1 [K02649]
  PIK3R1 (105524169): phosphatidylinositol 3-kinase regulatory subunit alpha isoform X1 [K02649]
  PRKCA (105503488): protein kinase C alpha type [K02677; EC 2.7.11.13]
  HRAS (105503192): GTPase HRas isoform X1 [K02833]
  SOS1 (105507449): son of sevenless homolog 1 [K03099]
  SOS2 (105522392): son of sevenless homolog 2 isoform X1 [K03099]
  POLK (105524119): DNA polymerase kappa [K03511; EC 2.7.7.7]
  EGF (105514419): pro-epidermal growth factor isoform X1 [K04357]
  PDGFA (105522469): platelet-derived growth factor subunit A [K04359]
  EGFR (105500265): epidermal growth factor receptor [K04361; EC 2.7.10.1]
  PDGFRA (105523780): platelet-derived growth factor receptor alpha isoform X1 [K04363; EC 2.7.10.1]
  GRB2 (105513930): growth factor receptor-bound protein 2 [K04364]
  BRAF (105511179): serine/threonine-protein kinase B-raf [K04365; EC 2.7.11.1]
  RAF1 (105519101): RAF proto-oncogene serine/threonine-protein kinase isoform X1 [K04366; EC 2.7.11.1]
  MAP2K1 (105510526): dual specificity mitogen-activated protein kinase kinase 1 [K04368; EC 2.7.12.2]
  MAP2K2 (105512832): dual specificity mitogen-activated protein kinase kinase 2 [K04369; EC 2.7.12.2]
  MAPK3 (105505634): mitogen-activated protein kinase 3 isoform X1 [K04371; EC 2.7.11.24]
  MAPK1 (105515489): mitogen-activated protein kinase 1 [K04371; EC 2.7.11.24]
  GADD45A (105508083): growth arrest and DNA damage-inducible protein GADD45 alpha isoform X1 [K04402]
  GADD45G (105516011): growth arrest and DNA damage-inducible protein GADD45 gamma [K04402]
  GADD45B (105527649): growth arrest and DNA damage-inducible protein GADD45 beta isoform X1 [K04402]
  TP53 (105523626): cellular tumor antigen p53 isoform X1 [K04451]
  AKT1 (105518411): RAC-alpha serine/threonine-protein kinase isoform X1 [K04456; EC 2.7.11.1]
  AKT2 (105519178): RAC-beta serine/threonine-protein kinase [K04456; EC 2.7.11.1]
  AKT3 (105521497): RAC-gamma serine/threonine-protein kinase isoform X1 [K04456; EC 2.7.11.1]
  CCND1 (105512055): G1/S-specific cyclin-D1 isoform X1 [K04503]
  CAMK2G (105502029): calcium/calmodulin-dependent protein kinase type II subunit gamma [K04515; EC 2.7.11.17]
  CAMK2A (105504229): calcium/calmodulin-dependent protein kinase type II subunit alpha isoform X1 [K04515; EC 2.7.11.17]
  CAMK2B (105515058): calcium/calmodulin-dependent protein kinase type II subunit beta [K04515; EC 2.7.11.17]
  CAMK2D (105516259): calcium/calmodulin-dependent protein kinase type II subunit delta isoform X1 [K04515; EC 2.7.11.17]
  IGF1R (105523056): insulin-like growth factor 1 receptor [K05087; EC 2.7.10.1]
  PDGFRB (105504227): platelet-derived growth factor receptor beta isoform X1 [K05089; EC 2.7.10.1]
  IGF1 (105506748): insulin-like growth factor I isoform X1 [K05459]
  PLCG2 (105511970): 1-phosphatidylinositol 4,5-bisphosphate phosphodiesterase gamma-2 [K05859; EC 3.1.4.11]
  CAMK4 (105523476): calcium/calmodulin-dependent protein kinase type IV [K05869; EC 2.7.11.17]
  SHC1 (105502016): SHC-transforming protein 1 isoform X1 [K06279]
  RB1 (105510064): retinoblastoma-associated protein [K06618]
  E2F3 (105526691): transcription factor E2F3 [K06620]
  105503427: cyclin-dependent kinase inhibitor 2A [K06621]
  CDKN1A (105514162): cyclin-dependent kinase inhibitor 1 isoform X1 [K06625]
  MDM2 (105502659): E3 ubiquitin-protein ligase Mdm2 isoform X1 [K06643; EC 2.3.2.27]
  MTOR (105507357): serine/threonine-protein kinase mTOR [K07203; EC 2.7.11.1]
  KRAS (105515217): GTPase KRas isoform X1 [K07827]
  105504520: GTPase NRas [K07828]
  NRAS (105505387): GTPase NRas [K07828]
  TGFA (105514084): protransforming growth factor alpha isoform X1 [K08774]
  CAMK1D (105506184): calcium/calmodulin-dependent protein kinase type 1D [K08794; EC 2.7.11.17]
  CAMK1G (105508961): calcium/calmodulin-dependent protein kinase type 1G [K08794; EC 2.7.11.17]
  CAMK1 (105519061): calcium/calmodulin-dependent protein kinase type 1 isoform X1 [K08794; EC 2.7.11.17]
  ARAF (105509473): serine/threonine-protein kinase A-Raf [K08845; EC 2.7.11.1]
  E2F2 (105514294): transcription factor E2F2 [K09389]
  DDB2 (105527128): DNA damage-binding protein 2 isoform X1 [K10140]
  BAK1 (105514219): bcl-2 homologous antagonist/killer isoform X1 [K14021]
  PDGFB (105527767): platelet-derived growth factor subunit B [K17386]
  SHC2 (105527663): SHC-transforming protein 2 [K17447]
  SHC3 (105516026): SHC-transforming protein 3 [K17448]
  SHC4 (105502189): SHC-transforming protein 4 [K17449]
  E2F1 (105525035): transcription factor E2F1 [K17454]
  PRKCB (105523456): protein kinase C beta type [K19662; EC 2.7.11.13]
  PRKCG (105524211): protein kinase C gamma type isoform X1 [K19663; EC 2.7.11.13]

The pathway described above: Glioma - Colobus angolensis palliatus (Angola colobus)
KEGG pathway cang05214
Class: Human Diseases > Cancer: specific types
